Organism: Chenopodium quinoa
Source: MapMan bin assignment (PLAZA 5.0)

Genes assigned to this bin (2):
- AUR62036490
- LOC110700046 (importin beta-like SAD2)

MapMan bin: Protein translocation > nucleus > nucleocytoplasmic transport > cargo receptor activities > import karyopherin (SAD2/EMA1)
Identifier: 23.5.1.2.8
Parent bin: Protein translocation > nucleus > nucleocytoplasmic transport > cargo receptor activities
